A6HJX8
Organism: Rattus norvegicus (translated from human by orthology)
Evidence: text mining, prediction, high-throughput screens or automatic expansion of pathway diagrams; not curated as such by hand
Identifier: A6HJX8

Text-mined or predicted regulation:
- Transcription factors without a cited paper, each regulates transcription of A6HJX8: A0A8I5ZMQ8, Ets1, Fos, Foxa1, Gata3, Tfap2c [PAZAR, DoRothEA confidence D]; A0A8I6AMA1, Adnp, Irf9, Kdm5b, Mbd3, Nr2f1, Zfp318 [ReMap, DoRothEA confidence D]; Egr1 [PAZAR, ReMap, DoRothEA confidence B]; Zfp263 [ENCODE-proximal, PAZAR, DoRothEA confidence D]